Gluconeogenesis in Pelagerythrobacter marensis KCTC 22370

Genome GCF_001028625.1 (Alphaproteobacteria); 3 of 6 orthologous groups present.

- PpsA, Phosphoenolpyruvate synthase/pyruvate phosphate dikinase (COG0574; EC 2.7.9.1;EC 2.7.9.2): AM2010_RS04370 (WP_047806035.1, 887 aa)
  pyruvate + phosphate + ATP = phosphoenolpyruvate + AMP + diphosphate + H(+); pyruvate + ATP + H2O = phosphoenolpyruvate + AMP + phosphate + 2 H(+)
- PckA, Phosphoenolpyruvate carboxykinase, ATP-dependent (COG1866; EC 4.1.1.49): AM2010_RS06160 (WP_047807754.1, 532 aa)
  oxaloacetate + ATP = phosphoenolpyruvate + ADP + CO2
- SuhB, Archaeal fructose-1,6-bisphosphatase (COG0483; EC 3.1.3.11): AM2010_RS05255 (WP_047806181.1, 272 aa), AM2010_RS05430 (WP_047807727.1, 257 aa), AM2010_RS10570 (WP_047807031.1, 262 aa)
  beta-D-fructose 1,6-bisphosphate + H2O = beta-D-fructose 6-phosphate + phosphate
Not found in this genome: PckG (COG1274), Fbp (COG0158), FbpC (COG3855)
